MapMan bin: Redox homeostasis > ascorbate-based redox regulation > ascorbate metabolism > L-galactose biosynthesis pathway
Species: Capsicum annuum
Database: MapMan bin assignment (PLAZA 5.0)
Identifier: 10.5.6.1
Parent bin: Redox homeostasis > ascorbate-based redox regulation > ascorbate metabolism
Child terms with annotated genes: Redox homeostasis > ascorbate-based redox regulation > ascorbate metabolism > L-galactose biosynthesis pathway > phosphomannose isomerase (PMI) (4); Redox homeostasis > ascorbate-based redox regulation > ascorbate metabolism > L-galactose biosynthesis pathway > phosphomannomutase (PMM) (1); Redox homeostasis > ascorbate-based redox regulation > ascorbate metabolism > L-galactose biosynthesis pathway > GDP-D-mannose pyrophosphorylase (VTC1) (2); Redox homeostasis > ascorbate-based redox regulation > ascorbate metabolism > L-galactose biosynthesis pathway > GDP-D-mannose-epimerase (GME) (2); Redox homeostasis > ascorbate-based redox regulation > ascorbate metabolism > L-galactose biosynthesis pathway > GDP-L-galactose phosphorylase (VTC2/5) (2); Redox homeostasis > ascorbate-based redox regulation > ascorbate metabolism > L-galactose biosynthesis pathway > L-galactose-1-phosphate phosphatase (VTC4) (2); Redox homeostasis > ascorbate-based redox regulation > ascorbate metabolism > L-galactose biosynthesis pathway > L-galactose dehydrogenase (GalDH) (1); Redox homeostasis > ascorbate-based redox regulation > ascorbate metabolism > L-galactose biosynthesis pathway > L-galactono-1,4-lactone dehydrogenase (GLDH) (1)

Redox homeostasis > ascorbate-based redox regulation > ascorbate metabolism > L-galactose biosynthesis pathway > phosphomannose isomerase (PMI) (4):
- CAN.G225.8
- CAN.G225.9
- CAN.G625.26
- CAN.G82.11

Redox homeostasis > ascorbate-based redox regulation > ascorbate metabolism > L-galactose biosynthesis pathway > phosphomannomutase (PMM) (1):
- CAN.G134.78

Redox homeostasis > ascorbate-based redox regulation > ascorbate metabolism > L-galactose biosynthesis pathway > GDP-D-mannose pyrophosphorylase (VTC1) (2):
- CAN.G554.10
- CAN.G115.4

Redox homeostasis > ascorbate-based redox regulation > ascorbate metabolism > L-galactose biosynthesis pathway > GDP-D-mannose-epimerase (GME) (2):
CAN.G749.15, CAN.G134.99

Redox homeostasis > ascorbate-based redox regulation > ascorbate metabolism > L-galactose biosynthesis pathway > GDP-L-galactose phosphorylase (VTC2/5) (2):
- CAN.G1061.41
- CAN.G65.175

Redox homeostasis > ascorbate-based redox regulation > ascorbate metabolism > L-galactose biosynthesis pathway > L-galactose-1-phosphate phosphatase (VTC4) (2):
CAN.G696.22, CAN.G1263.21

Redox homeostasis > ascorbate-based redox regulation > ascorbate metabolism > L-galactose biosynthesis pathway > L-galactose dehydrogenase (GalDH) (1):
CAN.G504.63

Redox homeostasis > ascorbate-based redox regulation > ascorbate metabolism > L-galactose biosynthesis pathway > L-galactono-1,4-lactone dehydrogenase (GLDH) (1):
CAN.G641.42
